Glycerophospholipid metabolism in Aeromonas salmonicida subsp salmonicida A449
Subsystem of EMBL GEMs Aeromonas salmonicida subsp salmonicida A449, a genome-scale metabolic model of Aeromonas salmonicida subsp salmonicida A449. It holds 151 reactions and 25 genes.
The model file names no subsystems; reactions are grouped by the subsystem or pathway that their identifiers have in BiGG, VMH, KEGG or MetaCyc, so a group may be only a fragment of its pathway.

1. Acyl-(acyl carrier protein):phosphate acyltransferase (C12:0) (ACPPAT120)
   Dodecanoyl-ACP (n-C12:0ACP) + H+ + Phosphate => Acyl carrier protein + Dodecanoly-phosphate (n-C12:0)  (cytosol)
   Genes: acpP and plsX

2. Acyl-phosphate:glycerol-3-phosphate acyltransferase (C12:0) (APG3PAT120)
   Dodecanoly-phosphate (n-C12:0) + Glycerol 3-phosphate => 1-dodecanoyl-sn-glycerol 3-phosphate + H+ + Phosphate  (cytosol)
   Genes: WP_085941402.1

3. 1-tetradecanoyl-sn-glycerol 3-phosphate O-acyltransferase (n-C12:0) (AGPAT120), EC 2.3.1.51
   1-dodecanoyl-sn-glycerol 3-phosphate + Dodecanoyl-ACP (n-C12:0ACP) => Acyl carrier protein + 1,2-didodecanoyl-sn-glycerol 3-phosphate  (cytosol)
   Genes: WP_005313847.1 or WP_005317806.1

4. CDP-diacylglycerol synthetase (n-C12:0) (DASYN120), EC 2.7.7.41
   CTP + H+ + 1,2-didodecanoyl-sn-glycerol 3-phosphate => CDP-1,2-didodecanoylglycerol + Diphosphate  (cytosol)
   Genes: WP_011898994.1

5. Phosphatidylglycerol synthase (n-C12:0) (PGSA120), EC 2.7.8.5
   CDP-1,2-didodecanoylglycerol + Glycerol 3-phosphate => CMP + H+ + Phosphatidylglycerophosphate (didodecanoyl, n-C12:0)  (cytosol)
   Genes: pgsA

6. Phosphatidylglycerol phosphate phosphatase (n-C14:0) (PGPP120), EC 3.1.3.27
   H2O + Phosphatidylglycerophosphate (didodecanoyl, n-C12:0) => Phosphatidylglycerol (didodecanoyl, n-C12:0) + Phosphate  (cytosol)
   Genes: WP_005310560.1 or WP_005317590.1

7. Phosphatidylserine syntase (n-C12:0) (PSSA120), EC 2.7.8.8
   CDP-1,2-didodecanoylglycerol + L-Serine => CMP + H+ + Phosphatidylserine (didodecanoyl, n-C12:0)  (cytosol)
   Genes: WP_085941535.1

8. Phosphatidylserine decarboxylase (n-C12:0) (PSD120), EC 4.1.1.65
   H+ + Phosphatidylserine (didodecanoyl, n-C12:0) => CO2 + Phosphatidylethanolamine (didodecanoyl, n-C12:0)  (cytosol)
   Genes: WP_005317927.1

9. Phosphatidate phosphatase (n-C12:0) (PAPA120)
   H2O + 1,2-didodecanoyl-sn-glycerol 3-phosphate => 1,2-Diacyl-sn-glycerol (didodecanoyl, n-C12:0) + Phosphate  (cytosol)
   Genes: WP_005310560.1

10. Diacylglycerol kinase (n-C12:0) (DAGK120)
   1,2-Diacyl-sn-glycerol (didodecanoyl, n-C12:0) + ATP => ADP + H+ + 1,2-didodecanoyl-sn-glycerol 3-phosphate  (cytosol)
   Genes: WP_005311596.1 or WP_005314618.1

11. Acylphosphatase (C12:0) (APH120)
   Dodecanoly-phosphate (n-C12:0) + H2O => Dodecanoate (n-C12:0) + 2 H+ + Phosphate  (cytosol)
   Genes: WP_005311462.1

12. Acyl-(acyl carrier protein):phosphate acyltransferase (C14:0) (ACPPAT140)
   H+ + Myristoyl-ACP (n-C14:0ACP) + Phosphate => Acyl carrier protein + Tetradecanoyl-phosphate (n-C14:0)  (cytosol)
   Genes: acpP and plsX

13. Acyl-phosphate:glycerol-3-phosphate acyltransferase (C14:0) (APG3PAT140)
   Glycerol 3-phosphate + Tetradecanoyl-phosphate (n-C14:0) => 1-tetradecanoyl-sn-glycerol 3-phosphate + H+ + Phosphate  (cytosol)
   Genes: WP_085941402.1

14. 1-tetradecanoyl-sn-glycerol 3-phosphate O-acyltransferase (n-C14:0) (AGPAT140), EC 2.3.1.51
   1-tetradecanoyl-sn-glycerol 3-phosphate + Myristoyl-ACP (n-C14:0ACP) => Acyl carrier protein + 1,2-ditetradecanoyl-sn-glycerol 3-phosphate  (cytosol)
   Genes: WP_005313847.1 or WP_005317806.1

15. CDP-diacylglycerol synthetase (n-C14:0) (DASYN140), EC 2.7.7.41
   CTP + H+ + 1,2-ditetradecanoyl-sn-glycerol 3-phosphate => CDP-1,2-ditetradecanoylglycerol + Diphosphate  (cytosol)
   Genes: WP_011898994.1

16. Phosphatidylglycerol synthase (n-C14:0) (PGSA140)
   CDP-1,2-ditetradecanoylglycerol + Glycerol 3-phosphate => CMP + H+ + Phosphatidylglycerophosphate (ditetradecanoyl, n-C14:0)  (cytosol)
   Genes: pgsA

17. Phosphatidylglycerol phosphate phosphatase (n-C14:0) (PGPP140)
   H2O + Phosphatidylglycerophosphate (ditetradecanoyl, n-C14:0) => Phosphatidylglycerol (ditetradecanoyl, n-C14:0) + Phosphate  (cytosol)
   Genes: WP_005310560.1 or WP_005317590.1

18. Phosphatidylserine syntase (n-C14:0) (PSSA140)
   CDP-1,2-ditetradecanoylglycerol + L-Serine => CMP + H+ + Phosphatidylserine (ditetradecanoyl, n-C14:0)  (cytosol)
   Genes: WP_085941535.1

19. Phosphatidylserine decarboxylase (n-C14:0) (PSD140)
   H+ + Phosphatidylserine (ditetradecanoyl, n-C14:0) => CO2 + Phosphatidylethanolamine (ditetradecanoyl, n-C14:0)  (cytosol)
   Genes: WP_005317927.1

20. Phosphatidate phosphatase (n-C14:0) (PAPA140)
   H2O + 1,2-ditetradecanoyl-sn-glycerol 3-phosphate => 1,2-Diacyl-sn-glycerol (ditetradecanoyl, n-C14:0) + Phosphate  (cytosol)
   Genes: WP_005310560.1

21. Diacylglycerol kinase (n-C14:0) (DAGK140)
   1,2-Diacyl-sn-glycerol (ditetradecanoyl, n-C14:0) + ATP => ADP + H+ + 1,2-ditetradecanoyl-sn-glycerol 3-phosphate  (cytosol)
   Genes: WP_005311596.1 or WP_005314618.1

22. Acylphosphatase (C14:0) (APH140)
   H2O + Tetradecanoyl-phosphate (n-C14:0) => 2 H+ + Phosphate + Tetradecanoate (n-C14:0)  (cytosol)
   Genes: WP_005311462.1

23. Acyl-(acyl carrier protein):phosphate acyltransferase (C14:1) (ACPPAT141)
   H+ + Phosphate + Cis-tetradec-7-enoyl-[acyl-carrier protein] (n-C14:1) => Acyl carrier protein + Tetradecanoyl-phosphate (n-C14:1)  (cytosol)
   Genes: acpP and plsX

24. Acyl-phosphate:glycerol-3-phosphate acyltransferase (C14:1) (APG3PAT141)
   Glycerol 3-phosphate + Tetradecanoyl-phosphate (n-C14:1) => 1-tetradec-7-enoyl-sn-glycerol 3-phosphate + H+ + Phosphate  (cytosol)
   Genes: WP_085941402.1

25. 1-tetradec-7-enoyl-sn-glycerol 3-phosphate O-acyltransferase (n-C14:1) (AGPAT141), EC 2.3.1.51
   1-tetradec-7-enoyl-sn-glycerol 3-phosphate + Cis-tetradec-7-enoyl-[acyl-carrier protein] (n-C14:1) => Acyl carrier protein + 1,2-ditetradec-7-enoyl-sn-glycerol 3-phosphate  (cytosol)
   Genes: WP_005313847.1 or WP_005317806.1

26. CDP-diacylglycerol synthetase (n-C14:1) (DASYN141), EC 2.7.7.41
   CTP + H+ + 1,2-ditetradec-7-enoyl-sn-glycerol 3-phosphate => CDP-1,2-ditetradec-7-enoylglycerol + Diphosphate  (cytosol)
   Genes: WP_011898994.1

27. Phosphatidylglycerol synthase (n-C14:1) (PGSA141)
   CDP-1,2-ditetradec-7-enoylglycerol + Glycerol 3-phosphate => CMP + H+ + Phosphatidylglycerophosphate (ditetradec-7-enoyl, n-C14:1)  (cytosol)
   Genes: pgsA

28. Phosphatidylglycerol phosphate phosphatase (n-C14:1) (PGPP141)
   H2O + Phosphatidylglycerophosphate (ditetradec-7-enoyl, n-C14:1) => Phosphatidylglycerol (ditetradec-7-enoyl, n-C14:1) + Phosphate  (cytosol)
   Genes: WP_005310560.1 or WP_005317590.1

29. Phosphatidylserine syntase (n-C14:1) (PSSA141)
   CDP-1,2-ditetradec-7-enoylglycerol + L-Serine => CMP + H+ + Phosphatidylserine (ditetradec-7-enoyl, n-C14:1)  (cytosol)
   Genes: WP_085941535.1

30. Phosphatidylserine decarboxylase (n-C14:1) (PSD141)
   H+ + Phosphatidylserine (ditetradec-7-enoyl, n-C14:1) => CO2 + Phosphatidylethanolamine (ditetradec-7-enoyl, n-C14:1)  (cytosol)
   Genes: WP_005317927.1

31. Phosphatidate phosphatase (n-C14:1) (PAPA141)
   H2O + 1,2-ditetradec-7-enoyl-sn-glycerol 3-phosphate => 1,2-Diacyl-sn-glycerol (ditetradec-7-enoyl, n-C14:1) + Phosphate  (cytosol)
   Genes: WP_005310560.1

32. Diacylglycerol kinase (n-C14:1) (DAGK141)
   1,2-Diacyl-sn-glycerol (ditetradec-7-enoyl, n-C14:1) + ATP => ADP + H+ + 1,2-ditetradec-7-enoyl-sn-glycerol 3-phosphate  (cytosol)
   Genes: WP_005311596.1 or WP_005314618.1

33. Acylphosphatase (C14:1) (APH141)
   H2O + Tetradecanoyl-phosphate (n-C14:1) => 2 H+ + Phosphate + Tetradecenoate (n-C14:1)  (cytosol)
   Genes: WP_005311462.1

34. Acyl-(acyl carrier protein):phosphate acyltransferase (C16:0) (ACPPAT160)
   H+ + Palmitoyl-ACP (n-C16:0ACP) + Phosphate => Acyl carrier protein + Hexadecanoyl-phosphate (n-C16:0)  (cytosol)
   Genes: acpP and plsX

35. Acyl-phosphate:glycerol-3-phosphate acyltransferase (C16:0) (APG3PAT160)
   Glycerol 3-phosphate + Hexadecanoyl-phosphate (n-C16:0) => 1-hexadecanoyl-sn-glycerol 3-phosphate + H+ + Phosphate  (cytosol)
   Genes: WP_085941402.1

36. 1-hexadecanoyl-sn-glycerol 3-phosphate O-acyltransferase (n-C16:0) (AGPAT160), EC 2.3.1.51
   1-hexadecanoyl-sn-glycerol 3-phosphate + Palmitoyl-ACP (n-C16:0ACP) => Acyl carrier protein + 1,2-dihexadecanoyl-sn-glycerol 3-phosphate  (cytosol)
   Genes: WP_005313847.1 or WP_005317806.1

37. CDP-diacylglycerol synthetase (n-C16:0) (DASYN160), EC 2.7.7.41
   CTP + H+ + 1,2-dihexadecanoyl-sn-glycerol 3-phosphate => CDP-1,2-dihexadecanoylglycerol + Diphosphate  (cytosol)
   Genes: WP_011898994.1

38. Phosphatidylglycerol synthase (n-C16:0) (PGSA160), EC 2.7.8.5
   CDP-1,2-dihexadecanoylglycerol + Glycerol 3-phosphate => CMP + H+ + Phosphatidylglycerophosphate (dihexadecanoyl, n-C16:0)  (cytosol)
   Genes: pgsA

39. Phosphatidylglycerol phosphate phosphatase (n-C16:0) (PGPP160), EC 3.1.3.27
   H2O + Phosphatidylglycerophosphate (dihexadecanoyl, n-C16:0) => Phosphatidylglycerol (dihexadecanoyl, n-C16:0) + Phosphate  (cytosol)
   Genes: WP_005310560.1 or WP_005317590.1

40. Phosphatidylserine syntase (n-C16:0) (PSSA160), EC 2.7.8.8
   CDP-1,2-dihexadecanoylglycerol + L-Serine => CMP + H+ + Phosphatidylserine (dihexadecanoyl, n-C16:0)  (cytosol)
   Genes: WP_085941535.1

41. Phosphatidylserine decarboxylase (n-C16:0) (PSD160), EC 4.1.1.65
   H+ + Phosphatidylserine (dihexadecanoyl, n-C16:0) => CO2 + Phosphatidylethanolamine (dihexadecanoyl, n-C16:0)  (cytosol)
   Genes: WP_005317927.1

42. Phosphatidate phosphatase (n-C16:0) (PAPA160), EC 3.1.3.4
   H2O + 1,2-dihexadecanoyl-sn-glycerol 3-phosphate => 1,2-Diacyl-sn-glycerol (dihexadecanoyl, n-C16:0) + Phosphate  (cytosol)
   Genes: WP_005310560.1

43. Diacylglycerol kinase (n-C16:0) (DAGK160), EC 2.7.1.107
   1,2-Diacyl-sn-glycerol (dihexadecanoyl, n-C16:0) + ATP => ADP + H+ + 1,2-dihexadecanoyl-sn-glycerol 3-phosphate  (cytosol)
   Genes: WP_005311596.1 or WP_005314618.1

44. Acylphosphatase (C16:0) (APH160)
   H2O + Hexadecanoyl-phosphate (n-C16:0) => 2 H+ + Hexadecanoate (n-C16:0) + Phosphate  (cytosol)
   Genes: WP_005311462.1

45. 2-acyl-glycerophospho-ethanolamine acyltransferase (n-C16:0) (2AGPEAT160), EC 2.3.1.40
   2-Acyl-sn-glycero-3-phosphoethanolamine (n-C16:0) + ATP + Hexadecanoate (n-C16:0) => AMP + Phosphatidylethanolamine (dihexadecanoyl, n-C16:0) + Diphosphate  (cytosol)
   Genes: WP_005309957.1 or WP_005317244.1

46. Acyl-(acyl carrier protein):phosphate acyltransferase (C16:1) (ACPPAT161)
   H+ + Cis-hexadec-9-enoyl-[acyl-carrier protein] (n-C16:1) + Phosphate => Acyl carrier protein + Hexadecanoyl-phosphate (n-C16:1)  (cytosol)
   Genes: acpP and plsX

47. Acyl-phosphate:glycerol-3-phosphate acyltransferase (C16:1) (APG3PAT161)
   Glycerol 3-phosphate + Hexadecanoyl-phosphate (n-C16:1) => 1-hexadec-9-enoyl-sn-glycerol 3-phosphate + H+ + Phosphate  (cytosol)
   Genes: WP_085941402.1

48. 1-hexadec-7-enoyl-sn-glycerol 3-phosphate O-acyltransferase (n-C16:1) (AGPAT161), EC 2.3.1.51
   1-hexadec-9-enoyl-sn-glycerol 3-phosphate + Cis-hexadec-9-enoyl-[acyl-carrier protein] (n-C16:1) => Acyl carrier protein + 1,2-dihexadec-9-enoyl-sn-glycerol 3-phosphate  (cytosol)
   Genes: WP_005313847.1 or WP_005317806.1

49. CDP-diacylglycerol synthetase (n-C16:1) (DASYN161), EC 2.7.7.41
   CTP + H+ + 1,2-dihexadec-9-enoyl-sn-glycerol 3-phosphate => CDP-1,2-dihexadec-9-enoylglycerol + Diphosphate  (cytosol)
   Genes: WP_011898994.1

50. Phosphatidylglycerol synthase (n-C16:1) (PGSA161), EC 2.7.8.5
   CDP-1,2-dihexadec-9-enoylglycerol + Glycerol 3-phosphate => CMP + H+ + Phosphatidylglycerophosphate (dihexadec-9-enoyl, n-C16:1)  (cytosol)
   Genes: pgsA

51. Phosphatidylglycerol phosphate phosphatase (n-C16:1) (PGPP161), EC 3.1.3.27
   H2O + Phosphatidylglycerophosphate (dihexadec-9-enoyl, n-C16:1) => Phosphatidylglycerol (dihexadec-9-enoyl, n-C16:1) + Phosphate  (cytosol)
   Genes: WP_005310560.1 or WP_005317590.1

52. Phosphatidylserine syntase (n-C16:1) (PSSA161), EC 2.7.8.8
   CDP-1,2-dihexadec-9-enoylglycerol + L-Serine => CMP + H+ + Phosphatidylserine (dihexadec-9-enoyl, n-C16:1)  (cytosol)
   Genes: WP_085941535.1

53. Phosphatidylserine decarboxylase (n-C16:1) (PSD161), EC 4.1.1.65
   H+ + Phosphatidylserine (dihexadec-9-enoyl, n-C16:1) => CO2 + Phosphatidylethanolamine (dihexadec-9enoyl, n-C16:1)  (cytosol)
   Genes: WP_005317927.1

54. Phosphatidate phosphatase (n-C16:1) (PAPA161)
   H2O + 1,2-dihexadec-9-enoyl-sn-glycerol 3-phosphate => 1,2-Diacyl-sn-glycerol (dihexadec-9-enoyl, n-C16:1) + Phosphate  (cytosol)
   Genes: WP_005310560.1

55. Diacylglycerol kinase (n-C16:1) (DAGK161)
   1,2-Diacyl-sn-glycerol (dihexadec-9-enoyl, n-C16:1) + ATP => ADP + H+ + 1,2-dihexadec-9-enoyl-sn-glycerol 3-phosphate  (cytosol)
   Genes: WP_005311596.1 or WP_005314618.1

56. Acylphosphatase (C16:1) (APH161)
   H2O + Hexadecanoyl-phosphate (n-C16:1) => 2 H+ + Hexadecenoate (n-C16:1) + Phosphate  (cytosol)
   Genes: WP_005311462.1

57. Acyl-(acyl carrier protein):phosphate acyltransferase (C18:0) (ACPPAT180)
   H+ + Octadecanoyl-ACP (n-C18:0ACP) + Phosphate => Acyl carrier protein + Octadecanoyl-phosphate (n-C18:0)  (cytosol)
   Genes: acpP and plsX

58. Acyl-phosphate:glycerol-3-phosphate acyltransferase (C18:0) (APG3PAT180)
   Glycerol 3-phosphate + Octadecanoyl-phosphate (n-C18:0) => 1-octadecanoyl-sn-glycerol 3-phosphate + H+ + Phosphate  (cytosol)
   Genes: WP_085941402.1

59. 1-octadecanoyl-sn-glycerol 3-phosphate O-acyltransferase (n-C18:0) (AGPAT180), EC 2.3.1.51
   1-octadecanoyl-sn-glycerol 3-phosphate + Octadecanoyl-ACP (n-C18:0ACP) => Acyl carrier protein + 1,2-dioctadecanoyl-sn-glycerol 3-phosphate  (cytosol)
   Genes: WP_005313847.1 or WP_005317806.1

60. CDP-diacylglycerol synthetase (n-C18:0) (DASYN180), EC 2.7.7.41
   CTP + H+ + 1,2-dioctadecanoyl-sn-glycerol 3-phosphate => CDP-1,2-dioctadecanoylglycerol + Diphosphate  (cytosol)
   Genes: WP_011898994.1

61. Phosphatidylglycerol synthase (n-C18:0) (PGSA180), EC 2.7.8.5
   CDP-1,2-dioctadecanoylglycerol + Glycerol 3-phosphate => CMP + H+ + Phosphatidylglycerophosphate (dioctadecanoyl, n-C18:0)  (cytosol)
   Genes: pgsA

62. Phosphatidylglycerol phosphate phosphatase (n-C18:0) (PGPP180), EC 3.1.3.27
   H2O + Phosphatidylglycerophosphate (dioctadecanoyl, n-C18:0) => Phosphatidylglycerol (dioctadecanoyl, n-C18:0) + Phosphate  (cytosol)
   Genes: WP_005310560.1 or WP_005317590.1

63. Phosphatidylserine syntase (n-C18:0) (PSSA180), EC 2.7.8.8
   CDP-1,2-dioctadecanoylglycerol + L-Serine => CMP + H+ + Phosphatidylserine (dioctadecanoyl, n-C18:0)  (cytosol)
   Genes: WP_085941535.1

64. Phosphatidylserine decarboxylase (n-C18:0) (PSD180), EC 4.1.1.65
   H+ + Phosphatidylserine (dioctadecanoyl, n-C18:0) => CO2 + Phosphatidylethanolamine (dioctadecanoyl, n-C18:0)  (cytosol)
   Genes: WP_005317927.1

65. Phosphatidate phosphatase (n-C18:0) (PAPA180)
   H2O + 1,2-dioctadecanoyl-sn-glycerol 3-phosphate => 1,2-Diacyl-sn-glycerol (dioctadecanoyl, n-C18:0) + Phosphate  (cytosol)
   Genes: WP_005310560.1

66. Diacylglycerol kinase (n-C18:0) (DAGK180)
   1,2-Diacyl-sn-glycerol (dioctadecanoyl, n-C18:0) + ATP => ADP + H+ + 1,2-dioctadecanoyl-sn-glycerol 3-phosphate  (cytosol)
   Genes: WP_005311596.1 or WP_005314618.1

67. Acylphosphatase (C18:0) (APH180)
   H2O + Octadecanoyl-phosphate (n-C18:0) => 2 H+ + Octadecanoate (n-C18:0) + Phosphate  (cytosol)
   Genes: WP_005311462.1

68. 2-acyl-glycerophospho-ethanolamine acyltransferase (n-C18:0) (2AGPEAT180), EC 2.3.1.40
   2-Acyl-sn-glycero-3-phosphoethanolamine (n-C18:0) + ATP + Octadecanoate (n-C18:0) => AMP + Phosphatidylethanolamine (dioctadecanoyl, n-C18:0) + Diphosphate  (cytosol)
   Genes: WP_005309957.1 or WP_005317244.1

69. Acyl-(acyl carrier protein):phosphate acyltransferase (C18:1) (ACPPAT181)
   H+ + Cis-octadec-11-enoyl-[acyl-carrier protein] (n-C18:1) + Phosphate => Acyl carrier protein + Octadecanoyl-phosphate (n-C18:1)  (cytosol)
   Genes: acpP and plsX

70. Acyl-phosphate:glycerol-3-phosphate acyltransferase (C18:1) (APG3PAT181)
   Glycerol 3-phosphate + Octadecanoyl-phosphate (n-C18:1) => 1-octadec-11-enoyl-sn-glycerol 3-phosphate + H+ + Phosphate  (cytosol)
   Genes: WP_085941402.1

71. 1-octadec-7-enoyl-sn-glycerol 3-phosphate O-acyltransferase (n-C18:1) (AGPAT181), EC 2.3.1.51
   1-octadec-11-enoyl-sn-glycerol 3-phosphate + Cis-octadec-11-enoyl-[acyl-carrier protein] (n-C18:1) => Acyl carrier protein + 1,2-dioctadec-11-enoyl-sn-glycerol 3-phosphate  (cytosol)
   Genes: WP_005313847.1 or WP_005317806.1

72. CDP-diacylglycerol synthetase (n-C18:1) (DASYN181), EC 2.7.7.41
   CTP + H+ + 1,2-dioctadec-11-enoyl-sn-glycerol 3-phosphate => CDP-1,2-dioctadec-11-enoylglycerol + Diphosphate  (cytosol)
   Genes: WP_011898994.1

73. Phosphatidylglycerol synthase (n-C18:1) (PGSA181), EC 2.7.8.5
   CDP-1,2-dioctadec-11-enoylglycerol + Glycerol 3-phosphate => CMP + H+ + Phosphatidylglycerophosphate (dioctadec-11-enoyl, n-C18:1)  (cytosol)
   Genes: pgsA

74. Phosphatidylglycerol phosphate phosphatase (n-C18:1) (PGPP181), EC 3.1.3.27
   H2O + Phosphatidylglycerophosphate (dioctadec-11-enoyl, n-C18:1) => Phosphatidylglycerol (dioctadec-11-enoyl, n-C18:1) + Phosphate  (cytosol)
   Genes: WP_005310560.1 or WP_005317590.1

75. Phosphatidylserine syntase (n-C18:1) (PSSA181), EC 2.7.8.8
   CDP-1,2-dioctadec-11-enoylglycerol + L-Serine => CMP + H+ + Phosphatidylserine (dioctadec-11-enoyl, n-C18:1)  (cytosol)
   Genes: WP_085941535.1

76. Phosphatidylserine decarboxylase (n-C18:1) (PSD181), EC 4.1.1.65
   H+ + Phosphatidylserine (dioctadec-11-enoyl, n-C18:1) => CO2 + Phosphatidylethanolamine (dioctadec-11-enoyl, n-C18:1)  (cytosol)
   Genes: WP_005317927.1

77. Phosphatidate phosphatase (n-C18:1) (PAPA181)
   H2O + 1,2-dioctadec-11-enoyl-sn-glycerol 3-phosphate => 1,2-Diacyl-sn-glycerol (dioctadec-11-enoyl, n-C18:1) + Phosphate  (cytosol)
   Genes: WP_005310560.1

78. Diacylglycerol kinase (n-C18:1) (DAGK181)
   1,2-Diacyl-sn-glycerol (dioctadec-11-enoyl, n-C18:1) + ATP => ADP + H+ + 1,2-dioctadec-11-enoyl-sn-glycerol 3-phosphate  (cytosol)
   Genes: WP_005311596.1 or WP_005314618.1

79. Acylphosphatase (C18:1) (APH181)
   H2O + Octadecanoyl-phosphate (n-C18:1) => 2 H+ + Octadecenoate (n-C18:1) + Phosphate  (cytosol)
   Genes: WP_005311462.1

80. Aldose reductase (acetol) (ALR4x)
   Acetol + H+ + Nicotinamide adenine dinucleotide - reduced => (R)-Propane-1,2-diol + Nicotinamide adenine dinucleotide  (cytosol)
   Genes: WP_005316671.1

81. Glycerol-3-phosphate dehydrogenase (NADP) (G3PD2_1), EC 1.1.1.94
   Dihydroxyacetone phosphate + H+ + Nicotinamide adenine dinucleotide phosphate - reduced => Glycerol 3-phosphate + Nicotinamide adenine dinucleotide phosphate  (cytosol)
   Genes: gpsA

82. Glycerol-3-phosphate acyltransferase (C12:0) (G3PAT120), EC 2.3.1.15
   Dodecanoyl-ACP (n-C12:0ACP) + Glycerol 3-phosphate => 1-dodecanoyl-sn-glycerol 3-phosphate + Acyl carrier protein  (cytosol)
   Genes: WP_005321239.1 or (acpP and WP_005321239.1)

83. Glycerol-3-phosphate acyltransferase (C14:0) (G3PAT140), EC 2.3.1.15
   Glycerol 3-phosphate + Myristoyl-ACP (n-C14:0ACP) => 1-tetradecanoyl-sn-glycerol 3-phosphate + Acyl carrier protein  (cytosol)
   Genes: WP_005321239.1 or (acpP and WP_005321239.1)

84. Glycerol-3-phosphate acyltransferase (C14:1) (G3PAT141), EC 2.3.1.15
   Glycerol 3-phosphate + Cis-tetradec-7-enoyl-[acyl-carrier protein] (n-C14:1) => 1-tetradec-7-enoyl-sn-glycerol 3-phosphate + Acyl carrier protein  (cytosol)
   Genes: WP_005321239.1 or (acpP and WP_005321239.1)

85. Glycerol-3-phosphate acyltransferase (C16:0) (G3PAT160), EC 2.3.1.15
   Glycerol 3-phosphate + Palmitoyl-ACP (n-C16:0ACP) => 1-hexadecanoyl-sn-glycerol 3-phosphate + Acyl carrier protein  (cytosol)
   Genes: WP_005321239.1 or (acpP and WP_005321239.1)

86. Glycerol-3-phosphate acyltransferase (C16:1) (G3PAT161), EC 2.3.1.15
   Glycerol 3-phosphate + Cis-hexadec-9-enoyl-[acyl-carrier protein] (n-C16:1) => 1-hexadec-9-enoyl-sn-glycerol 3-phosphate + Acyl carrier protein  (cytosol)
   Genes: WP_005321239.1 or (acpP and WP_005321239.1)

87. Glycerol-3-phosphate acyltransferase (C18:0) (G3PAT180), EC 2.3.1.15
   Glycerol 3-phosphate + Octadecanoyl-ACP (n-C18:0ACP) => 1-octadecanoyl-sn-glycerol 3-phosphate + Acyl carrier protein  (cytosol)
   Genes: WP_005321239.1 or (acpP and WP_005321239.1)

88. Glycerol-3-phosphate acyltransferase (C18:1) (G3PAT181), EC 2.3.1.15
   Glycerol 3-phosphate + Cis-octadec-11-enoyl-[acyl-carrier protein] (n-C18:1) => 1-octadec-11-enoyl-sn-glycerol 3-phosphate + Acyl carrier protein  (cytosol)
   Genes: WP_005321239.1 or (acpP and WP_005321239.1)

89. Glycerophosphodiester phosphodiesterase (Glycerophosphocholine) (GPDDA1), EC 3.1.4.46
   Sn-Glycero-3-phosphocholine + H2O => Choline + Glycerol 3-phosphate + H+  (cytosol)
   Genes: WP_005310074.1 or WP_005317195.1

90. Glycerophosphodiester phosphodiesterase (Glycerophosphocholine) (GPDDA1pp), EC 3.1.4.46
   Sn-Glycero-3-phosphocholine + H2O => Choline + Glycerol 3-phosphate + H+  (periplasm)
   Genes: WP_005310074.1

91. Glycerophosphodiester phosphodiesterase (Glycerophosphoserine) (GPDDA3), EC 3.1.4.46
   Glycerophosphoserine + H2O => Glycerol 3-phosphate + H+ + L-Serine  (cytosol)
   Genes: WP_005310074.1 or WP_005317195.1

92. Glycerophosphodiester phosphodiesterase (Glycerophosphoserine) (GPDDA3pp), EC 3.1.4.46
   Glycerophosphoserine + H2O => Glycerol 3-phosphate + H+ + L-Serine  (periplasm)
   Genes: WP_005310074.1

93. Glycerophosphodiester phosphodiesterase (Glycerophosphoglycerol) (GPDDA4), EC 3.1.4.46
   Glycerophosphoglycerol + H2O => Glycerol + Glycerol 3-phosphate + H+  (cytosol)
   Genes: WP_005310074.1 or WP_005317195.1

94. Glycerophosphodiester phosphodiesterase (Glycerophosphoglycerol) (GPDDA4pp), EC 3.1.4.46
   Glycerophosphoglycerol + H2O => Glycerol + Glycerol 3-phosphate + H+  (periplasm)
   Genes: WP_005310074.1

95. Cardiolipin synthase (periplasmic, n-C12:0) (CLPNS120pp)
   2 Phosphatidylglycerol (didodecanoyl, n-C12:0) <=> Cardiolipin (tetradodecanoyl, n-C12:0) + Glycerol  (periplasm)
   Genes: WP_005316448.1 or WP_005316769.1

96. Cardiolipin hydrolase (periplasm, n-C12:0) (CLPNH120pp)
   Cardiolipin (tetradodecanoyl, n-C12:0) + H2O => H+ + 1,2-didodecanoyl-sn-glycerol 3-phosphate + Phosphatidylglycerol (didodecanoyl, n-C12:0)  (periplasm)

97. Phospholipase A2 (phosphatidate, n-C12:0) (periplasm) (PLIPA2A120pp), EC 3.1.1.4
   H2O + 1,2-didodecanoyl-sn-glycerol 3-phosphate => 1-dodecanoyl-sn-glycerol 3-phosphate + Dodecanoate (n-C12:0) + H+  (periplasm)

98. Lysophospholipase L1 (2-acylglycerophosphotidate, n-C12:0) (periplasm) (LPLIPAL1A120pp), EC 3.1.1.5
   1-dodecanoyl-sn-glycerol 3-phosphate + H2O => Dodecanoate (n-C12:0) + Glycerol 3-phosphate + H+  (periplasm)
   Genes: ONZ54_RS04795

99. Cardiolipin synthase (periplasmic, n-C14:0) (CLPNS140pp)
   2 Phosphatidylglycerol (ditetradecanoyl, n-C14:0) <=> Cardiolipin (tetratetradecanoyl, n-C14:0) + Glycerol  (periplasm)
   Genes: WP_005316448.1 or WP_005316769.1

100. Cardiolipin hydrolase (periplasm, n-C14:0) (CLPNH140pp)
   Cardiolipin (tetratetradecanoyl, n-C14:0) + H2O => H+ + 1,2-ditetradecanoyl-sn-glycerol 3-phosphate + Phosphatidylglycerol (ditetradecanoyl, n-C14:0)  (periplasm)

101. Phospholipase A2 (phosphatidate, n-C14:0) (periplasm) (PLIPA2A140pp), EC 3.1.1.4
   H2O + 1,2-ditetradecanoyl-sn-glycerol 3-phosphate => 1-tetradecanoyl-sn-glycerol 3-phosphate + H+ + Tetradecanoate (n-C14:0)  (periplasm)

102. Lysophospholipase L1 (2-acylglycerophosphotidate, n-C14:0) (periplasm) (LPLIPAL1A140pp), EC 3.1.1.5
   1-tetradecanoyl-sn-glycerol 3-phosphate + H2O => Glycerol 3-phosphate + H+ + Tetradecanoate (n-C14:0)  (periplasm)
   Genes: ONZ54_RS04795

103. Cardiolipin synthase (periplasmic, n-C14:1) (CLPNS141pp)
   2 Phosphatidylglycerol (ditetradec-7-enoyl, n-C14:1) <=> Cardiolipin (tetratetradec-7-enoyl, n-C14:1) + Glycerol  (periplasm)
   Genes: WP_005316448.1 or WP_005316769.1

104. Cardiolipin hydrolase (periplasm, n-C14:1) (CLPNH141pp)
   Cardiolipin (tetratetradec-7-enoyl, n-C14:1) + H2O => H+ + 1,2-ditetradec-7-enoyl-sn-glycerol 3-phosphate + Phosphatidylglycerol (ditetradec-7-enoyl, n-C14:1)  (periplasm)

105. Phospholipase A2 (phosphatidate, n-C14:1) (periplasm) (PLIPA2A141pp), EC 3.1.1.4
   H2O + 1,2-ditetradec-7-enoyl-sn-glycerol 3-phosphate => 1-tetradec-7-enoyl-sn-glycerol 3-phosphate + H+ + Tetradecenoate (n-C14:1)  (periplasm)

106. Lysophospholipase L1 (2-acylglycerophosphotidate, n-C14:1) (periplasm) (LPLIPAL1A141pp), EC 3.1.1.5
   1-tetradec-7-enoyl-sn-glycerol 3-phosphate + H2O => Glycerol 3-phosphate + H+ + Tetradecenoate (n-C14:1)  (periplasm)
   Genes: ONZ54_RS04795

107. Cardiolipin synthase (periplasmic, n-C16:0) (CLPNS160pp)
   2 Phosphatidylglycerol (dihexadecanoyl, n-C16:0) <=> Cardiolipin (tetrahexadecanoyl, n-C16:0) + Glycerol  (periplasm)
   Genes: WP_005316448.1 or WP_005316769.1

108. Cardiolipin hydrolase (periplasm, n-C16:0) (CLPNH160pp)
   Cardiolipin (tetrahexadecanoyl, n-C16:0) + H2O => H+ + 1,2-dihexadecanoyl-sn-glycerol 3-phosphate + Phosphatidylglycerol (dihexadecanoyl, n-C16:0)  (periplasm)

109. Phospholipase A2 (phosphatidate, n-C16:0) (periplasm) (PLIPA2A160pp), EC 3.1.1.4
   H2O + 1,2-dihexadecanoyl-sn-glycerol 3-phosphate => 1-hexadecanoyl-sn-glycerol 3-phosphate + H+ + Hexadecanoate (n-C16:0)  (periplasm)

110. Lysophospholipase L1 (2-acylglycerophosphotidate, n-C16:0) (periplasm) (LPLIPAL1A160pp), EC 3.1.1.5
   1-hexadecanoyl-sn-glycerol 3-phosphate + H2O => Glycerol 3-phosphate + H+ + Hexadecanoate (n-C16:0)  (periplasm)
   Genes: ONZ54_RS04795

111. Cardiolipin synthase (periplasmic, n-C16:1) (CLPNS161pp)
   2 Phosphatidylglycerol (dihexadec-9-enoyl, n-C16:1) <=> Cardiolipin (tetrahexadec-9-enoyl, n-C16:1) + Glycerol  (periplasm)
   Genes: WP_005316448.1 or WP_005316769.1

112. Cardiolipin hydrolase (periplasm, n-C16:1) (CLPNH161pp)
   Cardiolipin (tetrahexadec-9-enoyl, n-C16:1) + H2O => H+ + 1,2-dihexadec-9-enoyl-sn-glycerol 3-phosphate + Phosphatidylglycerol (dihexadec-9-enoyl, n-C16:1)  (periplasm)

113. Phosphatidate phosphatase (periplasmic, n-C16:1) (PAPA161pp)
   H2O + 1,2-dihexadec-9-enoyl-sn-glycerol 3-phosphate => 1,2-Diacyl-sn-glycerol (dihexadec-9-enoyl, n-C16:1) + Phosphate  (periplasm)
   Genes: WP_005310560.1

114. Phospholipase A2 (phosphatidate, n-C16:1) (periplasm) (PLIPA2A161pp)
   H2O + 1,2-dihexadec-9-enoyl-sn-glycerol 3-phosphate => 1-hexadec-9-enoyl-sn-glycerol 3-phosphate + H+ + Hexadecenoate (n-C16:1)  (periplasm)

115. Lysophospholipase L1 (2-acylglycerophosphotidate, n-C16:1) (periplasm) (LPLIPAL1A161pp)
   1-hexadec-9-enoyl-sn-glycerol 3-phosphate + H2O => Glycerol 3-phosphate + H+ + Hexadecenoate (n-C16:1)  (periplasm)
   Genes: ONZ54_RS04795

116. Cardiolipin synthase (periplasmic, n-C18:0) (CLPNS180pp)
   2 Phosphatidylglycerol (dioctadecanoyl, n-C18:0) <=> Cardiolipin (tetraoctadecanoyl, n-C18:0) + Glycerol  (periplasm)
   Genes: WP_005316448.1 or WP_005316769.1

117. Cardiolipin hydrolase (periplasm, n-C18:0) (CLPNH180pp)
   Cardiolipin (tetraoctadecanoyl, n-C18:0) + H2O => H+ + 1,2-dioctadecanoyl-sn-glycerol 3-phosphate + Phosphatidylglycerol (dioctadecanoyl, n-C18:0)  (periplasm)

118. Phospholipase A2 (phosphatidate, n-C18:0) (periplasm) (PLIPA2A180pp), EC 3.1.1.4
   H2O + 1,2-dioctadecanoyl-sn-glycerol 3-phosphate => 1-octadecanoyl-sn-glycerol 3-phosphate + H+ + Octadecanoate (n-C18:0)  (periplasm)

119. Lysophospholipase L1 (2-acylglycerophosphotidate, n-C18:0) (periplasm) (LPLIPAL1A180pp), EC 3.1.1.5
   1-octadecanoyl-sn-glycerol 3-phosphate + H2O => Glycerol 3-phosphate + H+ + Octadecanoate (n-C18:0)  (periplasm)
   Genes: ONZ54_RS04795

120. Cardiolipin synthase (periplasmic, n-C18:1) (CLPNS181pp)
   2 Phosphatidylglycerol (dioctadec-11-enoyl, n-C18:1) <=> Cardiolipin (tetraoctadec-11-enoyl, n-C18:1) + Glycerol  (periplasm)
   Genes: WP_005316448.1 or WP_005316769.1

121. Cardiolipin hydrolase (periplasm, n-C18:1) (CLPNH181pp)
   Cardiolipin (tetraoctadec-11-enoyl, n-C18:1) + H2O => H+ + 1,2-dioctadec-11-enoyl-sn-glycerol 3-phosphate + Phosphatidylglycerol (dioctadec-11-enoyl, n-C18:1)  (periplasm)

122. Phosphatidate phosphatase (periplasmic, n-C18:1) (PAPA181pp)
   H2O + 1,2-dioctadec-11-enoyl-sn-glycerol 3-phosphate => 1,2-Diacyl-sn-glycerol (dioctadec-11-enoyl, n-C18:1) + Phosphate  (periplasm)
   Genes: WP_005310560.1

123. Phospholipase A2 (phosphatidate, n-C18:1) (periplasm) (PLIPA2A181pp)
   H2O + 1,2-dioctadec-11-enoyl-sn-glycerol 3-phosphate => 1-octadec-11-enoyl-sn-glycerol 3-phosphate + H+ + Octadecenoate (n-C18:1)  (periplasm)

124. Lysophospholipase L1 (2-acylglycerophosphotidate, n-C18:1) (periplasm) (LPLIPAL1A181pp)
   1-octadec-11-enoyl-sn-glycerol 3-phosphate + H2O => Glycerol 3-phosphate + H+ + Octadecenoate (n-C18:1)  (periplasm)
   Genes: ONZ54_RS04795

125. Glycerophosphodiester phosphodiesterase (Glycerophosphoinositol) (GPDDA5), EC 3.1.4.44
   Sn-Glycero-3-phospho-1-inositol + H2O => Glycerol 3-phosphate + H+ + Myo-Inositol  (cytosol)
   Genes: WP_005310074.1 or WP_005317195.1

126. Glycerophosphodiester phosphodiesterase (Glycerophosphoinositol) (GPDDA5pp), EC 3.1.4.44
   Sn-Glycero-3-phospho-1-inositol + H2O => Glycerol 3-phosphate + H+ + Myo-Inositol  (periplasm)
   Genes: WP_005310074.1

127. Lysophospholipase L2 (2-acylglycerophosphoethanolamine, n-C16:0) (LPLIPAL2E160), EC 3.1.1.5
   2-Acyl-sn-glycero-3-phosphoethanolamine (n-C16:0) + H2O => Sn-Glycero-3-phosphoethanolamine + H+ + Hexadecanoate (n-C16:0)  (cytosol)
   Genes: WP_005319476.1

128. Glycerophosphodiester phosphodiesterase (Glycerophosphoethanolamine) (GPDDA2), EC 3.1.4.46
   Sn-Glycero-3-phosphoethanolamine + H2O => Ethanolamine + Glycerol 3-phosphate + H+  (cytosol)
   Genes: WP_005310074.1 or WP_005317195.1

129. Lysophospholipase L2 (2-acylglycerophosphoethanolamine, n-C18:0) (LPLIPAL2E180), EC 3.1.1.5
   2-Acyl-sn-glycero-3-phosphoethanolamine (n-C18:0) + H2O => Sn-Glycero-3-phosphoethanolamine + H+ + Octadecanoate (n-C18:0)  (cytosol)
   Genes: WP_005319476.1

130. Phosphatidylglycerol phosphate phosphatase (periplasm, n-C14:0) (PGPP120pp), EC 3.1.3.27
   H2O + Phosphatidylglycerophosphate (didodecanoyl, n-C12:0) => Phosphatidylglycerol (didodecanoyl, n-C12:0) + Phosphate  (periplasm)
   Genes: WP_005310560.1 or WP_005317590.1

131. Phosphatidylglycerol phosphate phosphatase (periplasm, n-C14:0) (PGPP140pp)
   H2O + Phosphatidylglycerophosphate (ditetradecanoyl, n-C14:0) => Phosphatidylglycerol (ditetradecanoyl, n-C14:0) + Phosphate  (periplasm)
   Genes: WP_005310560.1 or WP_005317590.1

132. Phosphatidylglycerol phosphate phosphatase (periplasm, n-C14:1) (PGPP141pp)
   H2O + Phosphatidylglycerophosphate (ditetradec-7-enoyl, n-C14:1) => Phosphatidylglycerol (ditetradec-7-enoyl, n-C14:1) + Phosphate  (periplasm)
   Genes: WP_005310560.1 or WP_005317590.1

133. Phosphatidylglycerol phosphate phosphatase (periplasm, n-C16:0) (PGPP160pp), EC 3.1.3.27
   H2O + Phosphatidylglycerophosphate (dihexadecanoyl, n-C16:0) => Phosphatidylglycerol (dihexadecanoyl, n-C16:0) + Phosphate  (periplasm)
   Genes: WP_005310560.1 or WP_005317590.1

134. Phosphatidylglycerol phosphate phosphatase (periplasm, n-C16:1) (PGPP161pp), EC 3.1.3.27
   H2O + Phosphatidylglycerophosphate (dihexadec-9-enoyl, n-C16:1) => Phosphatidylglycerol (dihexadec-9-enoyl, n-C16:1) + Phosphate  (periplasm)
   Genes: WP_005310560.1 or WP_005317590.1

135. Phosphatidylglycerol phosphate phosphatase (periplasm, n-C18:0) (PGPP180pp), EC 3.1.3.27
   H2O + Phosphatidylglycerophosphate (dioctadecanoyl, n-C18:0) => Phosphatidylglycerol (dioctadecanoyl, n-C18:0) + Phosphate  (periplasm)
   Genes: WP_005310560.1 or WP_005317590.1

136. Phosphatidylglycerol phosphate phosphatase (periplasm, n-C18:1) (PGPP181pp), EC 3.1.3.27
   H2O + Phosphatidylglycerophosphate (dioctadec-11-enoyl, n-C18:1) => Phosphatidylglycerol (dioctadec-11-enoyl, n-C18:1) + Phosphate  (periplasm)
   Genes: WP_005310560.1 or WP_005317590.1

137. Phospholipase A2 (phosphatidylethanolamine, n-C12:0) (periplasm) (PLIPA2E120pp)
   H2O + Phosphatidylethanolamine (didodecanoyl, n-C12:0) => 1-Acyl-sn-glycero-3-phosphoethanolamine (n-C12:0) + Dodecanoate (n-C12:0) + H+  (periplasm)

138. Lysophospholipase L1 (2-acylglycerophosphoethanolamine, n-C12:0) (periplasm) (LPLIPAL1E120pp)
   1-Acyl-sn-glycero-3-phosphoethanolamine (n-C12:0) + H2O => Dodecanoate (n-C12:0) + Sn-Glycero-3-phosphoethanolamine + H+  (periplasm)
   Genes: ONZ54_RS04795

139. Glycerophosphodiester phosphodiesterase (Glycerophosphoethanolamine) (GPDDA2pp), EC 3.1.4.46
   Sn-Glycero-3-phosphoethanolamine + H2O => Ethanolamine + Glycerol 3-phosphate + H+  (periplasm)
   Genes: WP_005310074.1

140. Phospholipase A2 (phosphatidylethanolamine, n-C14:0) (periplasm) (PLIPA2E140pp)
   H2O + Phosphatidylethanolamine (ditetradecanoyl, n-C14:0) => 1-Acyl-sn-glycero-3-phosphoethanolamine (n-C14:0) + H+ + Tetradecanoate (n-C14:0)  (periplasm)

141. Lysophospholipase L1 (2-acylglycerophosphoethanolamine, n-C14:0) (periplasm) (LPLIPAL1E140pp)
   1-Acyl-sn-glycero-3-phosphoethanolamine (n-C14:0) + H2O => Sn-Glycero-3-phosphoethanolamine + H+ + Tetradecanoate (n-C14:0)  (periplasm)
   Genes: ONZ54_RS04795

142. Phospholipase A2 (phosphatidylethanolamine, n-C14:1) (periplasm) (PLIPA2E141pp)
   H2O + Phosphatidylethanolamine (ditetradec-7-enoyl, n-C14:1) => 1-Acyl-sn-glycero-3-phosphoethanolamine (n-C14:1) + H+ + Tetradecenoate (n-C14:1)  (periplasm)

143. Lysophospholipase L1 (2-acylglycerophosphoethanolamine, n-C14:1) (periplasm) (LPLIPAL1E141pp)
   1-Acyl-sn-glycero-3-phosphoethanolamine (n-C14:1) + H2O => Sn-Glycero-3-phosphoethanolamine + H+ + Tetradecenoate (n-C14:1)  (periplasm)
   Genes: ONZ54_RS04795

144. Phospholipase A2 (phosphatidylethanolamine, n-C16:0) (periplasm) (PLIPA2E160pp)
   H2O + Phosphatidylethanolamine (dihexadecanoyl, n-C16:0) => 1-Acyl-sn-glycero-3-phosphoethanolamine (n-C16:0) + H+ + Hexadecanoate (n-C16:0)  (periplasm)

145. Lysophospholipase L1 (2-acylglycerophosphoethanolamine, n-C16:0) (periplasm) (LPLIPAL1E160pp)
   1-Acyl-sn-glycero-3-phosphoethanolamine (n-C16:0) + H2O => Sn-Glycero-3-phosphoethanolamine + H+ + Hexadecanoate (n-C16:0)  (periplasm)
   Genes: ONZ54_RS04795

146. Phospholipase A2 (phosphatidylethanolamine, n-C16:1) (periplasm) (PLIPA2E161pp)
   H2O + Phosphatidylethanolamine (dihexadec-9enoyl, n-C16:1) => 1-Acyl-sn-glycero-3-phosphoethanolamine (n-C16:1) + H+ + Hexadecenoate (n-C16:1)  (periplasm)

147. Lysophospholipase L1 (2-acylglycerophosphoethanolamine, n-C16:1) (periplasm) (LPLIPAL1E161pp)
   1-Acyl-sn-glycero-3-phosphoethanolamine (n-C16:1) + H2O => Sn-Glycero-3-phosphoethanolamine + H+ + Hexadecenoate (n-C16:1)  (periplasm)
   Genes: ONZ54_RS04795

148. Phospholipase A2 (phosphatidylethanolamine, n-C18:0) (periplasm) (PLIPA2E180pp)
   H2O + Phosphatidylethanolamine (dioctadecanoyl, n-C18:0) => 1-Acyl-sn-glycero-3-phosphoethanolamine (n-C18:0) + H+ + Octadecanoate (n-C18:0)  (periplasm)

149. Lysophospholipase L1 (2-acylglycerophosphoethanolamine, n-C18:0) (periplasm) (LPLIPAL1E180pp)
   1-Acyl-sn-glycero-3-phosphoethanolamine (n-C18:0) + H2O => Sn-Glycero-3-phosphoethanolamine + H+ + Octadecanoate (n-C18:0)  (periplasm)
   Genes: ONZ54_RS04795

150. Phospholipase A2 (phosphatidylethanolamine, n-C18:1) (periplasm) (PLIPA2E181pp)
   H2O + Phosphatidylethanolamine (dioctadec-11-enoyl, n-C18:1) => 1-Acyl-sn-glycero-3-phosphoethanolamine (n-C18:1) + H+ + Octadecenoate (n-C18:1)  (periplasm)

151. Lysophospholipase L1 (2-acylglycerophosphoethanolamine, n-C18:1) (periplasm) (LPLIPAL1E181pp)
   1-Acyl-sn-glycero-3-phosphoethanolamine (n-C18:1) + H2O => Sn-Glycero-3-phosphoethanolamine + H+ + Octadecenoate (n-C18:1)  (periplasm)
   Genes: ONZ54_RS04795

Genes: WP_005309957.1, WP_005317244.1, acpP, plsX, WP_005313847.1, WP_005317806.1, WP_005316671.1, WP_085941402.1, WP_005311462.1, WP_005316448.1, WP_005316769.1, WP_005311596.1, WP_005314618.1, WP_011898994.1, WP_005321239.1, gpsA, WP_005310074.1, WP_005317195.1, ONZ54_RS04795, WP_005319476.1, WP_005310560.1, WP_005317590.1, pgsA, WP_005317927.1, WP_085941535.1